Glycerol degradation via glycerol kinase pathway in Corynebacterium occultum

Class: Polyol metabolism. Proteins placed by automatic annotation (unreviewed entries).

Sub-pathway: sn-glycerol 3-phosphate from glycerol
Step 1 of 1: glycerol kinase (EC 2.7.1.30). Genes: glpK (COCCU_13250, A0A6B8VZX6)
  glycerol + ATP = sn-glycerol 3-phosphate + ADP + H(+) [RHEA:21644]
